Pathway: Biotin metabolism - Theobroma cacao (cacao)
KEGG pathway tcc00780
Organism: Theobroma cacao (cacao) (Eukaryotes > Plants > Eudicots > Mallow family)
Genes are placed on KEGG's reference pathway by orthology. The organism may not use every step.
Class: Metabolism > Metabolism of cofactors and vitamins

Biotin (vitamin H or vitamin B7) is the essential cofactor of biotin-dependent carboxylases, such as pyruvate carboxylase and acetyl-CoA carboxylase. Mammals cannot synthesize biotin, while in bacteria, fungi, and plants it is synthesized from pimelate thioester through different pathways. In E. coli and many organisms, pimelate thioester is derived from malonyl-ACP. The pathway starts with the methylation to malonyl-ACP methyl ester, followed by the fatty acid chain elongation cycle to form pimeloyl-ACP methyl ester, which is then demethylated to form pimeloyl-ACP. Pimeloyl-ACP is converted to biotin through the final four steps in the biotin bicyclic ring assembly, which are conserved among biotin-producing organisms. In B. subtilis, biotin is derived from pimeloyl-ACP formed by oxidative cleavage of long-chain acyl-ACPs. Some bacteria synthesize biotin from pimeloyl-CoA derived from pimelate. Biotin is covalently attached to biotin-dependent carboxylase by biotin protein ligase, also known as holocarboxylase synthase in mammals, to form an active holocarboxylase. After degradation of the biotinylated carboxylase into biocytin, it is further degraded by biotinidase to release free biotin, which is recycled in holocarboxylase synthesis. Biotin is catabolized by beta-oxidation of the valeric acid side chain or oxidation of sulfur in the heterocyclic ring.

Biotin biosynthesis, pimeloyl-ACP/CoA => biotin (module M00123, complete in this genome):
1) Pimeloyl-[acyl-carrier protein] => 8-Amino-7-oxononanoate. Pimeloyl-[acyl-carrier protein] + L-Alanine <=> 8-Amino-7-oxononanoate + Acyl-carrier protein + CO2 (R10124, EC 2.3.1.47). Catalysed by 8-amino-7-oxononanoate synthase: 18605321, 18605323.
2) New starting compound: Pimeloyl-CoA => 8-Amino-7-oxononanoate. Pimeloyl-CoA + L-Alanine <=> 8-Amino-7-oxononanoate + CoA + CO2 (R03210, EC 2.3.1.47). Catalysed by 8-amino-7-oxononanoate synthase: 18605321, 18605323.
3) 8-Amino-7-oxononanoate => 7,8-Diaminononanoate. S-Adenosyl-L-methionine + 8-Amino-7-oxononanoate <=> S-Adenosyl-4-methylthio-2-oxobutanoate + 7,8-Diaminononanoate (R03231, EC 2.6.1.62). Catalysed by bifunctional dethiobiotin synthetase / spermidine---8-amino-7-oxononanoate transaminase: BIO1 (18589183).
4) 7,8-Diaminononanoate => Dethiobiotin. ATP + 7,8-Diaminononanoate + CO2 <=> ADP + Orthophosphate + Dethiobiotin (R03182, EC 6.3.3.3). Catalysed by bifunctional dethiobiotin synthetase / spermidine---8-amino-7-oxononanoate transaminase: BIO1.
5) Dethiobiotin => Biotin. Dethiobiotin + Sulfur donor + 2 S-Adenosyl-L-methionine + 2 e- + 2 H+ <=> Biotin + 2 L-Methionine + 2 5'-Deoxyadenosine (R01078, EC 2.8.1.6). Catalysed by biotin synthase: BIO2 (18597417).

Pimeloyl-ACP biosynthesis, BioC-BioH pathway, malonyl-ACP => pimeloyl-ACP (module M00572, partly present):
1) Malonyl-[acyl-carrier protein] => Malonyl-[acp] methyl ester. Reaction R09543. No gene is listed for this step.
2) Malonyl-[acp] methyl ester => 3-Ketoglutaryl-[acp] methyl ester. Malonyl-[acp] methyl ester + Malonyl-[acyl-carrier protein] <=> 3-Ketoglutaryl-[acp] methyl ester + CO2 + Acyl-carrier protein (R10115, EC 2.3.1.179). Catalysed by 3-oxoacyl-[acyl-carrier-protein] synthase II: 18588235, 18596268, 18596271, KASI (18596525), 18606735, 18612406.
3) 3-Ketoglutaryl-[acp] methyl ester => 3-Hydroxyglutaryl-[acp] methyl ester. 3-Ketoglutaryl-[acp] methyl ester + NADPH + H+ <=> 3-Hydroxyglutaryl-[acp] methyl ester + NADP+ (R10116, EC 1.1.1.100). Catalysed by 3-oxoacyl-[acyl-carrier protein] reductase: 108660444, 18600286, 18609697.
4) 3-Hydroxyglutaryl-[acp] methyl ester => Enoylglutaryl-[acp] methyl ester. 3-Hydroxyglutaryl-[acp] methyl ester <=> Enoylglutaryl-[acp] methyl ester + H2O (R10117, EC 4.2.1.59). Catalysed by 3-hydroxyacyl-[acyl-carrier-protein] dehydratase: 18611607.
5) Enoylglutaryl-[acp] methyl ester => Glutaryl-[acp] methyl ester. Enoylglutaryl-[acp] methyl ester + NADPH + H+ <=> Glutaryl-[acp] methyl ester + NADP+ (R10118, EC 1.3.1.10). Catalysed by enoyl-[acyl-carrier protein] reductase I: MOD1 (18589696), 18599097.
6) Glutaryl-[acp] methyl ester => 3-Ketopimeloyl-[acp] methyl ester. Glutaryl-[acp] methyl ester + Malonyl-[acyl-carrier protein] <=> 3-Ketopimeloyl-[acp] methyl ester + CO2 + Acyl-carrier protein (R10119, EC 2.3.1.179). Catalysed by 3-oxoacyl-[acyl-carrier-protein] synthase II: 18588235, 18596268, 18596271, KASI, 18606735, 18612406.
7) 3-Ketopimeloyl-[acp] methyl ester => 3-Hydroxypimeloyl-[acp] methyl ester. 3-Ketopimeloyl-[acp] methyl ester + NADPH + H+ <=> 3-Hydroxypimeloyl-[acp] methyl ester + NADP+ (R10120, EC 1.1.1.100). Catalysed by 3-oxoacyl-[acyl-carrier protein] reductase: 108660444, 18600286, 18609697.
8) 3-Hydroxypimeloyl-[acp] methyl ester => Enoylpimeloyl-[acp] methyl ester. 3-Hydroxypimeloyl-[acp] methyl ester <=> Enoylpimeloyl-[acp] methyl ester + H2O (R10121, EC 4.2.1.59). Catalysed by 3-hydroxyacyl-[acyl-carrier-protein] dehydratase: 18611607.
9) Enoylpimeloyl-[acp] methyl ester => Pimeloyl-[acyl-carrier protein] methyl ester. Enoylpimeloyl-[acp] methyl ester + NADPH + H+ <=> Pimeloyl-[acyl-carrier protein] methyl ester + NADP+ (R10122, EC 1.3.1.10). Catalysed by enoyl-[acyl-carrier protein] reductase I: MOD1, 18599097.
10) Pimeloyl-[acyl-carrier protein] methyl ester => Pimeloyl-[acyl-carrier protein]. Reaction R09725. No gene is listed for this step.

Further reactions:
  8-Amino-7-(carboxyamino)nonanoate => Dethiobiotin. 8-Amino-7-(carboxyamino)nonanoate + ATP <=> Dethiobiotin + ADP + Orthophosphate (R12934, EC 6.3.3.3). Catalysed by bifunctional dethiobiotin synthetase / spermidine---8-amino-7-oxononanoate transaminase: BIO1.
  8-Amino-7-oxononanoate => 7,8-Diaminononanoate. Spermidine + 8-Amino-7-oxononanoate <=> N-(3-Aminopropyl)-4-aminobutanal + 7,8-Diaminononanoate (R13517, EC 2.6.1.127). Catalysed by bifunctional dethiobiotin synthetase / spermidine---8-amino-7-oxononanoate transaminase: BIO1.
  Biotin => Biotinyl-5'-AMP. ATP + Biotin <=> Diphosphate + Biotinyl-5'-AMP (R01074, EC 6.3.4.10, 6.3.4.11, 6.3.4.15, 6.3.4.9). Catalysed by biotin---protein ligase: 18592271.
  Biotinyl-5'-AMP => Holo-[carboxylase]. Biotinyl-5'-AMP + Apo-[carboxylase] <=> AMP + Holo-[carboxylase] (R05145, EC 6.3.4.10, 6.3.4.11, 6.3.4.15, 6.3.4.9). Catalysed by biotin---protein ligase: 18592271.

Compounds on the reference map, across all species:
L-Lysine; Urea; Biotin; 7,8-Diaminononanoate; Pimeloyl-CoA; 8-Amino-7-oxononanoate; Malonyl-[acyl-carrier protein]; Biotinyl-CoA; Dethiobiotin; Pimelate; Biocytin; Biotinyl-5'-AMP; Holo-[carboxylase]; Malonyl-[acp] methyl ester; Pimeloyl-[acyl-carrier protein]; Pimeloyl-[acyl-carrier protein] methyl ester; 3-Ketoglutaryl-[acp] methyl ester; 3-Hydroxyglutaryl-[acp] methyl ester; Enoylglutaryl-[acp] methyl ester; Glutaryl-[acp] methyl ester; 3-Ketopimeloyl-[acp] methyl ester; 3-Hydroxypimeloyl-[acp] methyl ester; Enoylpimeloyl-[acp] methyl ester; Bisnorbiotin; Tetranorbiotin; Biotin sulfoxide; Biotin sulfone; Long-chain acyl-[acyl-carrier protein]; 8-Amino-7-(carboxyamino)nonanoate

Modules complete in this genome:
  Biotin biosynthesis, pimeloyl-ACP/CoA => biotin (M00123)

Related pathways:
  Fatty acid biosynthesis; Lysine degradation; Tropane, piperidine and pyridine alkaloid biosynthesis
